Vesicle trafficking > ER export trafficking > vesicle tethering > TRAPP-I tethering complex > component TRAPPC5/TRS31
Brassica rapa, MapMan bin assignment (PLAZA 5.0)

Identifier: 22.1.3.1.5
Parent bin: Vesicle trafficking > ER export trafficking > vesicle tethering > TRAPP-I tethering complex

Genes assigned to this bin (2):
- BraA02t05876Z
- BraA03t10558Z
